One subsystem of EMBL GEMs Bacillus solimangrovi GH2 4, a genome-scale metabolic model of Bacillus solimangrovi GH2 4: 19 reactions and 26 genes.
The model file names no subsystems; reactions are grouped by the subsystem or pathway that their identifiers have in BiGG, VMH, KEGG or MetaCyc, so a group may be only a fragment of its pathway.

reaction | equation | compartment | EC | gene rule | PMID
Enolase | D-Glycerate 2-phosphate <-> H2O + Phosphoenolpyruvate | cytosol | 4.2.1.11 | WP_069717802.1 | -
Pyruvate kinase | ADP + H+ + Phosphoenolpyruvate -> ATP + Pyruvate | cytosol | 2.7.1.40 | WP_069718142.1 | -
L-lactate dehydrogenase | L-Lactate + NAD+ <-> H+ + NADH + Pyruvate | cytosol | 1.1.1.27 | WP_069717082.1 | -
Pyruvate dehydrogenase | CoA + NAD+ + Pyruvate -> Acetyl-CoA + CO2 + NADH | cytosol | 2.3.1.12 | WP_069716025.1 and WP_069716026.1 and WP_069716027.1 and WP_069716028.1 | -
Pyruvate-ferredoxin oxidoreductase | CoA + Pyruvate + 2 Oxidized ferredoxin -> Acetyl-CoA + CO2 + H+ + 2 Reduced ferredoxin | cytosol | 1.2.7.1, 1.2.7.11 | - | -
Phosphoenolpyruvate synthase | ATP + H2O + Pyruvate -> AMP + 2 H+ + Phosphoenolpyruvate + Phosphate | cytosol | 2.7.9.2 | WP_069717933.1 | -
Phosphoglycerate mutase | D-Glycerate 2-phosphate <-> 3-Phospho-D-glycerate | cytosol | 5.4.2.12 | WP_069716147.1 or WP_069716906.1 or WP_069717448.1 | -
Fructose-bisphosphate aldolase | D-Fructose 1,6-bisphosphate <-> Dihydroxyacetone phosphate + Glyceraldehyde 3-phosphate | cytosol | 4.1.2.13 | WP_069716632.1 | -
Triose-phosphate isomerase | Dihydroxyacetone phosphate <-> Glyceraldehyde 3-phosphate | cytosol | 5.3.1.1 | WP_069717800.1 | -
Glyceraldehyde-3-phosphate dehydrogenase | Glyceraldehyde 3-phosphate + NAD+ + Phosphate <-> 3-Phospho-D-glyceroyl phosphate + H+ + NADH | cytosol | 1.2.1.59 | WP_069717798.1 | -
Glyceraldehyde-3-phosphate dehydrogenase (NAD(P)+) (phosphorylating) | 3-Phospho-D-glyceroyl phosphate + H+ + NADPH -> Glyceraldehyde 3-phosphate + NADP+ + Phosphate | cytosol | 1.2.1.59 | WP_069718155.1 | -
Fructose-bisphosphatase | D-Fructose 1,6-bisphosphate + H2O -> D-Fructose 6-phosphate + Phosphate | cytosol | 3.1.3.11 | WP_069716635.1 | -
Phosphofructokinase | ATP + D-Fructose 6-phosphate -> ADP + D-Fructose 1,6-bisphosphate + H+ | cytosol | 2.7.1.11 | WP_069718141.1 | -
Glucose-6-phosphate isomerase | D-Glucose 6-phosphate <-> D-Fructose 6-phosphate | cytosol | 5.3.1.9 | WP_069716004.1 | -
Glucose-6-phosphate phosphatase | D-Glucose 6-phosphate + H2O -> D-Glucose + Phosphate | cytosol | 3.1.3.9 | WP_069715746.1 | -
Hexokinase (D-glucose:ATP) | ATP + D-Glucose -> ADP + D-Glucose 6-phosphate + H+ | cytosol | 2.7.1.2 | WP_069717075.1 | -
Glycogen phosphorylase | Glycogen + Phosphate -> D-Glucose 1-phosphate | cytosol | - | WP_069716852.1 | -
Glucose-1-phosphate adenylyltransferase | ATP + D-Glucose 1-phosphate + H+ -> ADPglucose + Diphosphate | cytosol | 2.7.7.27 | WP_069716868.1 or WP_069716942.1 or WP_083249124.1 | -
Glycogen synthase (ADPGlc) | ADPglucose -> ADP + Glycogen + H+ | cytosol | 2.4.1.21 | WP_069716330.1 or WP_069716851.1 | -

Subsystem: Glycolysis / Gluconeogenesis